Dimethylallyl diphosphate biosynthesis in Peptostreptococcus porci

Class: Isoprenoid biosynthesis. Proteins placed by automatic annotation (unreviewed entries).

Sub-pathway: dimethylallyl diphosphate from (2E)-4-hydroxy-3-methylbutenyl diphosphate
Step 1 of 1: 4-hydroxy-3-methylbut-2-enyl diphosphate reductase (EC 1.17.7.4). Genes: ispH (FYJ71_08780, A0A6N7X211)
  isopentenyl diphosphate + 2 oxidized [2Fe-2S]-[ferredoxin] + H2O = (2E)-4-hydroxy-3-methylbut-2-enyl diphosphate + 2 reduced [2Fe-2S]-[ferredoxin] + 2 H(+) [RHEA:24488]
  dimethylallyl diphosphate + 2 oxidized [2Fe-2S]-[ferredoxin] + H2O = (2E)-4-hydroxy-3-methylbut-2-enyl diphosphate + 2 reduced [2Fe-2S]-[ferredoxin] + 2 H(+) [RHEA:24825]
